L-cysteine biosynthesis in Amycolatopsis decaplanina DSM 44594

Class: Amino-acid biosynthesis. Proteins placed by automatic annotation (unreviewed entries).

Sub-pathway: L-cysteine from L-homocysteine and L-serine
Step 1 of 2: cystathionine beta-synthase (EC 4.2.1.22). Genes: H074_04604 (M2ZSV6)
  L-homocysteine + L-serine = L,L-cystathionine + H2O [RHEA:10112]
